Membrane Lipid Metabolism in Holospora undulata HU1
Subsystem of EMBL GEMs Holospora undulata HU1, a genome-scale metabolic model of Holospora undulata HU1. It holds 17 reactions and 7 genes.
The model file names no subsystems; reactions are grouped by the subsystem or pathway that their identifiers have in BiGG, VMH, KEGG or MetaCyc, so a group may be only a fragment of its pathway.

reaction | equation | compartment | EC | gene rule | PMID
ACACT8r: Acetyl-CoA acyltransferase (hexadecanoyl-CoA), (r) | 3-Oxooctadecanoyl-CoA + CoA <=> Acetyl-CoA + Palmitoyl-CoA (n-C16:0CoA) | cytosol | - | - | -
ACACT1r: Acetyl-CoA C-acetyltransferase | 2 Acetyl-CoA <=> Acetoacetyl-CoA + CoA | cytosol | 2.3.1.9 | - | -
ACCOAC: Acetyl-CoA carboxylase | Acetyl-CoA + ATP + Bicarbonate => ADP + H+ + Malonyl-CoA + Phosphate | cytosol | 6.4.1.2 | WP_006288692.1 and WP_006290364.1 and WP_023491232.1 and WP_023491741.1 | -
MCOATA: Malonyl-CoA-ACP transacylase | Acyl carrier protein + Malonyl-CoA <=> CoA + Malonyl-[acyl-carrier protein] | cytosol | 2.3.1.86 | WP_006295419.1 | -
KAS14: Beta-ketoacyl-ACP synthase | Acetyl-ACP + H+ + Malonyl-[acyl-carrier protein] => Acyl carrier protein + Acetoacetyl-ACP + CO2 | cytosol | 2.3.1.86 | WP_006291265.1 | -
ACOATA: Acetyl-CoA ACP transacylase | Acyl carrier protein + Acetyl-CoA <=> Acetyl-ACP + CoA | cytosol | 2.3.1.86 | WP_006291265.1 | -
KAS15: Beta-ketoacyl-ACP synthase (2) | Acetyl-CoA + H+ + Malonyl-[acyl-carrier protein] => Acetoacetyl-ACP + CO2 + CoA | cytosol | 2.3.1.180 | WP_006291265.1 | -
KAS16: 3-hydroxy-myristoyl-ACP synthesis | Dodecanoyl-ACP (n-C12:0ACP) + 2 H+ + Malonyl-[acyl-carrier protein] + NADPH => (R)-3-Hydroxytetradecanoyl-[acyl-carrier protein] + Acyl carrier protein + CO2 + NADP+ | cytosol | - | WP_006291265.1 and WP_006296317.1 | -
MACPD: Malonyl-ACP decarboxylase | H+ + Malonyl-[acyl-carrier protein] => Acetyl-ACP + CO2 | cytosol | 4.1.1.87 | WP_006291265.1 | -
ACOAD6f: Acyl-CoA dehydrogenase (tetradecanoyl-CoA) | FAD + Tetradecanoyl-CoA (n-C14:0CoA) <=> FADH2 + Trans-Tetradec-2-enoyl-CoA | cytosol | 1.3.99.3 | - | -
CTECOAI6: 3-cis-2-trans-enoyl-CoA isomerase | Tetradecenoyl-CoA (n-C14:1CoA) <=> Trans-Tetradec-2-enoyl-CoA | cytosol | 5.3.3.8 | - | -
CTECOAI7: 3-cis-2-trans-enoyl-CoA isomerase | Hexadecenoyl-CoA (n-C16:1CoA) <=> Trans-Hexadec-2-enoyl-CoA | cytosol | 5.3.3.8 | - | -
ECOAH7: 3-hydroxyacyl-CoA dehydratase (3-hydroxyhexadecanoyl-CoA) | (S)-3-Hydroxyhexadecanoyl-CoA <=> H2O + Trans-Hexadec-2-enoyl-CoA | cytosol | 4.2.1.74 | - | -
CTECOAI8: 3-cis-2-trans-enoyl-CoA isomerase | Octadecenoyl-CoA (n-C18:1CoA) <=> Trans-Octadec-2-enoyl-CoA | cytosol | 5.3.3.8 | - | -
ECOAH8: 3-hydroxyacyl-CoA dehydratase (3-hydroxyoctadecanoyl-CoA) | (S)-3-Hydroxyoctadecanoyl-CoA <=> H2O + Trans-Octadec-2-enoyl-CoA | cytosol | 4.2.1.134 | - | -
HACD7: 3-hydroxyacyl-CoA dehydrogenase (3-oxohexadecanoyl-CoA) | 3-Oxohexadecanoyl-CoA + H+ + NADH <=> (S)-3-Hydroxyhexadecanoyl-CoA + NAD+ | cytosol | 1.1.1.35 | - | -
HACD8: 3-hydroxyacyl-CoA dehydrogenase (3-oxooctadecanoyl-CoA), peroxisomal | 3-Oxooctadecanoyl-CoA + H+ + NADH <=> (S)-3-Hydroxyoctadecanoyl-CoA + NAD+ | cytosol | 1.1.1.35 | - | -